Type IVB secretion/DNA transfer system in Mycobacterium avium sub paratuberculosis K-10

Genome GCF_000007865.1 (Actinomycetota); 1 of 7 orthologous groups present.

- DotG, Type IVB secretion/DNA transfer system protein DotG/IcmE, contains pentapeptide repeats (COG1357): MAP_RS17830 (WP_003879008.1, 137 aa)
Not found in this genome: DotC (COG6034), DotD (COG6035), DotE (COG6036), DotF (COG6037), DotH (COG6038), DotN (COG6039)
